Propanoyl-CoA degradation in Citreimonas salinaria

Class: Metabolic intermediate metabolism. Proteins placed by automatic annotation (unreviewed entries).

Sub-pathway: succinyl-CoA from propanoyl-CoA
Step 1 of 3: propionyl-CoA carboxylase (EC 6.4.1.3). Genes: SAMN05444340_10881 (A0A1H3JZK7)
  propanoyl-CoA + hydrogencarbonate + ATP = (S)-methylmalonyl-CoA + ADP + phosphate + H(+) [RHEA:23720]
